A KEGG organism pathway
Organism: Methylacidiphilum caldifontis (Prokaryotes > Bacteria > Verrucomicrobiota > Methylacidiphilum)
The steps and any description are KEGG's general ones. This genome's genes are matched to them by orthology.

Reaction sequence 1
1) GTP => (8S)-3',8-Cyclo-7,8-dihydroguanosine 5'-triphosphate. GTP + S-Adenosyl-L-methionine + Reduced acceptor <=> (8S)-3',8-Cyclo-7,8-dihydroguanosine 5'-triphosphate + 5'-Deoxyadenosine + L-Methionine + Acceptor (R09394, EC 4.1.99.22). Catalysed by GTP 3',8-cyclase: moaA (IT6_04265).
2) (8S)-3',8-Cyclo-7,8-dihydroguanosine 5'-triphosphate => Precursor Z. (8S)-3',8-Cyclo-7,8-dihydroguanosine 5'-triphosphate + H2O <=> Precursor Z + Diphosphate (R11372, EC 4.6.1.17). Catalysed by cyclic pyranopterin monophosphate synthase: moaC (IT6_06675).
3) Precursor Z => Molybdopterin. Precursor Z + 2 Thiocarboxy-[sulfur-carrier protein] <=> Molybdopterin + 2 Sulfur-carrier protein (R09395, EC 2.8.1.12). Catalysed by molybdopterin synthase catalytic subunit: IT6_04255.
4) Molybdopterin => Adenylated molybdopterin. ATP + Molybdopterin <=> Diphosphate + Adenylated molybdopterin (R09726, EC 2.7.7.75). Catalysed by molybdopterin adenylyltransferase: mog (IT6_06680).
5) Adenylated molybdopterin => Molybdoenzyme molybdenum cofactor. Adenylated molybdopterin + Molybdate <=> Molybdoenzyme molybdenum cofactor + AMP + H2O (R09735, EC 2.10.1.1). Catalysed by molybdopterin molybdotransferase: IT6_01765.

Reaction sequence 2 (genes listed for only part of it)
1) GTP => Formamidopyrimidine nucleoside triphosphate. GTP + H2O <=> Formamidopyrimidine nucleoside triphosphate (R00428, EC 3.5.4.16). Catalysed by GTP cyclohydrolase IB: IT6_06735.
2) Formamidopyrimidine nucleoside triphosphate => 2,5-Diaminopyrimidine nucleoside triphosphate. Formamidopyrimidine nucleoside triphosphate + H2O <=> 2,5-Diaminopyrimidine nucleoside triphosphate + Formate (R05046, EC 3.5.4.16). Catalysed by GTP cyclohydrolase IB: IT6_06735.
3) 2,5-Diaminopyrimidine nucleoside triphosphate <=> 2,5-Diamino-6-(5'-triphosphoryl-3',4'-trihydroxy-2'-oxopentyl)-amino-4-oxopyrimidine (R05048, EC 3.5.4.16). Catalysed by GTP cyclohydrolase IB: IT6_06735.
4) 2,5-Diamino-6-(5'-triphosphoryl-3',4'-trihydroxy-2'-oxopentyl)-amino-4-oxopyrimidine => 7,8-Dihydroneopterin 3'-triphosphate. 7,8-Dihydroneopterin 3'-triphosphate + H2O <=> 2,5-Diamino-6-(5'-triphosphoryl-3',4'-trihydroxy-2'-oxopentyl)-amino-4-oxopyrimidine (R04639, EC 3.5.4.16). Catalysed by GTP cyclohydrolase IB: IT6_06735.
5) 7,8-Dihydroneopterin 3'-triphosphate => Dihydroneopterin phosphate. Reaction R04638. No gene is listed for this step.
6) Dihydroneopterin phosphate => 7,8-Dihydroneopterin. Reaction R04621. No gene is listed for this step.
- Alternative to steps 5-6: 7,8-Dihydroneopterin 3'-triphosphate => 7,8-Dihydroneopterin. 7,8-Dihydroneopterin 3'-triphosphate + 3 H2O <=> 7,8-Dihydroneopterin + 3 Orthophosphate (R04620, EC 3.1.3.1). Catalysed by alkaline phosphatase D: IT6_03665.
7) 7,8-Dihydroneopterin => 6-(Hydroxymethyl)-7,8-dihydropterin. Reaction R03504. No gene is listed for this step.
8) 6-(Hydroxymethyl)-7,8-dihydropterin => 6-Hydroxymethyl-7,8-dihydropterin diphosphate. ATP + 6-(Hydroxymethyl)-7,8-dihydropterin <=> AMP + 6-Hydroxymethyl-7,8-dihydropterin diphosphate (R03503, EC 2.7.6.3). Catalysed by 2-amino-4-hydroxy-6-hydroxymethyldihydropteridine diphosphokinase: folK (IT6_07800).
9) From the product of step 7: 6-(Hydroxymethyl)-7,8-dihydropterin => Dihydropteroate. 6-(Hydroxymethyl)-7,8-dihydropterin + 4-Aminobenzoate <=> Dihydropteroate + H2O (R03066, EC 2.5.1.15). Catalysed by dihydropteroate synthase: IT6_05995, folP (IT6_04335).
10) From the product of step 8: 6-Hydroxymethyl-7,8-dihydropterin diphosphate => Dihydropteroate. 6-Hydroxymethyl-7,8-dihydropterin diphosphate + 4-Aminobenzoate <=> Diphosphate + Dihydropteroate (R03067, EC 2.5.1.15). Catalysed by dihydropteroate synthase: IT6_05995, folP.
11) Dihydropteroate => Dihydrofolate. ATP + Dihydropteroate + L-Glutamate <=> ADP + Orthophosphate + Dihydrofolate (R02237, EC 6.3.2.12, 6.3.2.17). Catalysed by dihydrofolate synthase / folylpolyglutamate synthase: IT6_07955.
12) Dihydrofolate <=> Tetrahydrofolate. Reaction R00936 or R00939. No gene is listed for this step.

Reaction sequence 3 (genes listed for only part of it)
1) GTP => Formamidopyrimidine nucleoside triphosphate. Reaction R00428 (IT6_06735), as in step 1 of reaction sequence 2.
2) Formamidopyrimidine nucleoside triphosphate => 2,5-Diaminopyrimidine nucleoside triphosphate. Reaction R05046 (IT6_06735), as in step 2 of reaction sequence 2.
3) 2,5-Diaminopyrimidine nucleoside triphosphate => 2,5-Diamino-6-(5'-triphosphoryl-3',4'-trihydroxy-2'-oxopentyl)-amino-4-oxopyrimidine. Reaction R05048 (IT6_06735), as in step 3 of reaction sequence 2.
4) 2,5-Diamino-6-(5'-triphosphoryl-3',4'-trihydroxy-2'-oxopentyl)-amino-4-oxopyrimidine => 7,8-Dihydroneopterin 3'-triphosphate. Reaction R04639 (IT6_06735), as in step 4 of reaction sequence 2.
5) 7,8-Dihydroneopterin 3'-triphosphate => 6-Carboxy-5,6,7,8-tetrahydropterin. 7,8-Dihydroneopterin 3'-triphosphate + H2O <=> 6-Carboxy-5,6,7,8-tetrahydropterin + Acetaldehyde + Triphosphate (R09959, EC 4.1.2.50). Catalysed by 6-pyruvoyltetrahydropterin/6-carboxytetrahydropterin synthase: queD (IT6_00390).
6) 6-Carboxy-5,6,7,8-tetrahydropterin => 7-Carboxy-7-carbaguanine. 6-Carboxy-5,6,7,8-tetrahydropterin <=> 7-Carboxy-7-carbaguanine + Ammonia (R10002, EC 4.3.99.3). Catalysed by 7-carboxy-7-deazaguanine synthase: IT6_00420.
7) 7-Carboxy-7-carbaguanine => 7-Cyano-7-carbaguanine. Reaction R09978. No gene is listed for this step.
8) 7-Cyano-7-carbaguanine => 7-Aminomethyl-7-carbaguanine. Reaction R07605. No gene is listed for this step.

Further reactions
- GTP => 2,5-Diamino-6-(5-phospho-D-ribosylamino)pyrimidin-4(3H)-one. GTP + 4 H2O <=> Formate + 2,5-Diamino-6-(5-phospho-D-ribosylamino)pyrimidin-4(3H)-one + 2 Orthophosphate (R00425, EC 3.5.4.25). Catalysed by 3,4-dihydroxy 2-butanone 4-phosphate synthase / GTP cyclohydrolase II: IT6_06260.
- 7,8-Dihydroneopterin 3'-triphosphate => 6-Pyruvoyltetrahydropterin. 7,8-Dihydroneopterin 3'-triphosphate <=> 6-Pyruvoyltetrahydropterin + Triphosphate (R04286, EC 4.2.3.12). Catalysed by 6-pyruvoyltetrahydropterin/6-carboxytetrahydropterin synthase: queD.
- Tetrahydrofolate <=> THF-L-glutamate. ATP + Tetrahydrofolate + L-Glutamate <=> ADP + Orthophosphate + THF-L-glutamate (R00942, EC 6.3.2.17). Catalysed by dihydrofolate synthase / folylpolyglutamate synthase: IT6_07955.
- 4a-Hydroxytetrahydrobiopterin => Dihydrobiopterin. 4a-Hydroxytetrahydrobiopterin <=> Dihydrobiopterin + H2O (R04734, EC 4.2.1.96). Catalysed by 4a-hydroxytetrahydrobiopterin dehydratase: IT6_01670.
- Molybdoenzyme molybdenum cofactor => Guanylyl molybdenum cofactor. Molybdoenzyme molybdenum cofactor + GTP <=> Guanylyl molybdenum cofactor + Diphosphate (R11581, EC 2.7.7.77). Catalysed by molybdenum cofactor guanylyltransferase: mobA (IT6_01775).
- Chorismate => 4-Amino-4-deoxychorismate. Chorismate + L-Glutamine <=> 4-Amino-4-deoxychorismate + L-Glutamate (R01716, EC 2.6.1.85). Catalysed by para-aminobenzoate synthetase component I: IT6_05665.
- 4-Amino-4-deoxychorismate => 4-Aminobenzoate. 4-Amino-4-deoxychorismate <=> 4-Aminobenzoate + Pyruvate (R05553, EC 4.1.3.38). Catalysed by 4-amino-4-deoxychorismate lyase: IT6_02970.
- THF-polyglutamate <=> THF-polyglutamate. ATP + THF-polyglutamate(n) + L-Glutamate <=> ADP + Orthophosphate + THF-polyglutamate(n+1) (R04241, EC 6.3.2.17). Catalysed by dihydrofolate synthase / folylpolyglutamate synthase: IT6_07955.

The pathway described above: Folate biosynthesis - Methylacidiphilum caldifontis
KEGG pathway mcao00790
Class: Metabolism > Metabolism of cofactors and vitamins

Modules complete in this genome
- Molybdenum cofactor biosynthesis, GTP => molybdenum cofactor (M00880)
